A KEGG organism pathway
Organism: Burkholderia gladioli ATCC 10248 (Prokaryotes > Bacteria > Betaproteobacteria > Burkholderia)
Projected from a reference pathway through KEGG orthologs, so not all of it need apply to this organism.

[Reactions]
* 3-Hydroxy-3-(4-methylpent-3-en-1-yl)glutaryl-CoA => 7-Methyl-3-oxo-6-octenoyl-CoA. 3-Hydroxy-3-(4-methylpent-3-en-1-yl)glutaryl-CoA <=> 7-Methyl-3-oxo-6-octenoyl-CoA + Acetate (R08090, EC 4.1.3.4). Catalysed by hydroxymethylglutaryl-CoA lyase: BM43_1160, BM43_1187, BM43_2586, BM43_4765.
* 7-Methyl-3-oxo-6-octenoyl-CoA => 5-Methylhex-4-enoyl-CoA. 7-Methyl-3-oxo-6-octenoyl-CoA + CoA <=> 5-Methylhex-4-enoyl-CoA + Acetyl-CoA (R08091, EC 2.3.1.16). Catalysed by acetyl-CoA acyltransferase: BM43_921.
* (2E)-5-Methylhexa-2,4-dienoyl-CoA => 3-Hydroxy-5-methylhex-4-enoyl-CoA. (2E)-5-Methylhexa-2,4-dienoyl-CoA + H2O <=> 3-Hydroxy-5-methylhex-4-enoyl-CoA (R08093, EC 4.2.1.17). Catalysed by enoyl-CoA hydratase: BM43_1871, BM43_5782.
* 5-Methyl-3-oxo-4-hexenoyl-CoA => 3-Methylcrotonyl-CoA. 5-Methyl-3-oxo-4-hexenoyl-CoA + CoA <=> 3-Methylcrotonyl-CoA + Acetyl-CoA (R08095, EC 2.3.1.16). Catalysed by acetyl-CoA acyltransferase: BM43_921.
* cis-2-Methyl-5-isopropylhexa-2,5-dienoyl-CoA => 3-Hydroxy-2,6-dimethyl-5-methylene-heptanoyl-CoA. cis-2-Methyl-5-isopropylhexa-2,5-dienoyl-CoA + H2O <=> 3-Hydroxy-2,6-dimethyl-5-methylene-heptanoyl-CoA (R06411, EC 4.2.1.17). Catalysed by enoyl-CoA hydratase: BM43_1871, BM43_5782.
* trans-2-Methyl-5-isopropylhexa-2,5-dienoyl-CoA => 3-Hydroxy-2,6-dimethyl-5-methylene-heptanoyl-CoA. trans-2-Methyl-5-isopropylhexa-2,5-dienoyl-CoA + H2O <=> 3-Hydroxy-2,6-dimethyl-5-methylene-heptanoyl-CoA (R06412, EC 4.2.1.17). Catalysed by enoyl-CoA hydratase: BM43_1871, BM43_5782.

The pathway described above: Pinene, camphor and geraniol degradation - Burkholderia gladioli ATCC 10248
KEGG pathway bgo00907
Class: Metabolism > Metabolism of terpenoids and polyketides
